Thiamine metabolism - Nguyenibacter sp. L1
KEGG pathway ngu00730
Organism: Nguyenibacter sp. L1 (Prokaryotes > Bacteria > Alphaproteobacteria > Nguyenibacter)
Projected from a reference pathway through KEGG orthologs, so not all of it need apply to this organism.
Class: Metabolism > Metabolism of cofactors and vitamins

## Thiamine salvage pathway, HMP/HET => TMP (module M00899, complete in this genome)
Step 1: 5-(2-Hydroxyethyl)-4-methylthiazole => 4-Methyl-5-(2-phosphooxyethyl)thiazole. ATP + 5-(2-Hydroxyethyl)-4-methylthiazole <=> ADP + 4-Methyl-5-(2-phosphooxyethyl)thiazole (R04448, EC 2.7.1.50). Catalysed by hydroxyethylthiazole kinase: thiM (QN315_15470).
Step 2: New starting compound: 4-Amino-5-hydroxymethyl-2-methylpyrimidine => 4-Amino-2-methyl-5-(phosphooxymethyl)pyrimidine. ATP + 4-Amino-5-hydroxymethyl-2-methylpyrimidine <=> ADP + 4-Amino-2-methyl-5-(phosphooxymethyl)pyrimidine (R03471, EC 2.7.1.49). Catalysed by hydroxymethylpyrimidine/phosphomethylpyrimidine kinase: thiD (QN315_15570).
Step 3: 4-Amino-2-methyl-5-(phosphooxymethyl)pyrimidine => 4-Amino-5-hydroxymethyl-2-methylpyrimidine diphosphate. ATP + 4-Amino-2-methyl-5-(phosphooxymethyl)pyrimidine <=> ADP + 4-Amino-5-hydroxymethyl-2-methylpyrimidine diphosphate (R04509, EC 2.7.4.7). Catalysed by hydroxymethylpyrimidine/phosphomethylpyrimidine kinase: thiD.
Step 4: 4-Amino-5-hydroxymethyl-2-methylpyrimidine diphosphate + 4-Methyl-5-(2-phosphooxyethyl)thiazole => Thiamin monophosphate. 4-Amino-5-hydroxymethyl-2-methylpyrimidine diphosphate + 4-Methyl-5-(2-phosphooxyethyl)thiazole <=> Diphosphate + Thiamin monophosphate (R03223, EC 2.5.1.3). Catalysed by thiamine-phosphate pyrophosphorylase: QN315_00060, thiE (QN315_12975).

## Thiamine biosynthesis, prokaryotes, AIR (+ DXP/glycine) => TMP/TPP (module M00895, partly present)
Step 1: Sulfur-carrier protein => Adenylyl-[sulfur-carrier protein]. Reaction R07459. No gene is listed for this step.
Step 2: Adenylyl-[sulfur-carrier protein] => Thiocarboxy-[sulfur-carrier protein]. Reaction R07461. No gene is listed for this step.
Step 3: New starting compound: Glycine => Iminoglycine. Glycine + Oxygen <=> Iminoglycine + Hydrogen peroxide (R07463, EC 1.4.3.19). Catalysed by glycine oxidase: thiO (QN315_00045).
Step 4: 1-Deoxy-D-xylulose 5-phosphate + Iminoglycine + Thiocarboxy-[sulfur-carrier protein] => 2-[(2R,5Z)-2-Carboxy-4-methylthiazol-5(2H)-ylidene]ethyl phosphate. 1-Deoxy-D-xylulose 5-phosphate + Iminoglycine + Thiocarboxy-[sulfur-carrier protein] <=> 2-[(2R,5Z)-2-Carboxy-4-methylthiazol-5(2H)-ylidene]ethyl phosphate + Sulfur-carrier protein + 2 H2O (R10247, EC 2.8.1.10). Catalysed by thiazole synthase: QN315_00055.
Step 5: 2-[(2R,5Z)-2-Carboxy-4-methylthiazol-5(2H)-ylidene]ethyl phosphate => 2-(2-Carboxy-4-methylthiazol-5-yl)ethyl phosphate. Reaction R09977. No gene is listed for this step.
Step 6: New starting compound: Aminoimidazole ribotide => 4-Amino-2-methyl-5-(phosphooxymethyl)pyrimidine. Aminoimidazole ribotide + S-Adenosyl-L-methionine <=> 4-Amino-2-methyl-5-(phosphooxymethyl)pyrimidine + 5'-Deoxyadenosine + L-Methionine + Formate + CO (R03472, EC 4.1.99.17). Catalysed by phosphomethylpyrimidine synthase: thiC (QN315_14765).
Step 7: 4-Amino-2-methyl-5-(phosphooxymethyl)pyrimidine => 4-Amino-5-hydroxymethyl-2-methylpyrimidine diphosphate. Reaction R04509 (thiD), as in step 3 of module M00899.
Step 8: 4-Amino-5-hydroxymethyl-2-methylpyrimidine diphosphate + 2-(2-Carboxy-4-methylthiazol-5-yl)ethyl phosphate => Thiamin monophosphate. 4-Amino-5-hydroxymethyl-2-methylpyrimidine diphosphate + 2-(2-Carboxy-4-methylthiazol-5-yl)ethyl phosphate <=> Thiamin monophosphate + Diphosphate + CO2 (R10712, EC 2.5.1.3). Catalysed by thiamine-phosphate pyrophosphorylase: QN315_00060, thiE.
Step 9: Thiamin monophosphate => Thiamin diphosphate. ATP + Thiamin monophosphate <=> ADP + Thiamin diphosphate (R00617, EC 2.7.4.16). Catalysed by thiamine-monophosphate kinase: thiL (QN315_19450).

## Further reactions
- Thiamin diphosphate => Thiamin triphosphate. Thiamin diphosphate + ADP <=> Thiamin triphosphate + AMP (R11319, EC 2.7.4.3). Catalysed by adenylate kinase: QN315_16355.
- D-Glyceraldehyde 3-phosphate + Pyruvate => 1-Deoxy-D-xylulose 5-phosphate. Pyruvate + D-Glyceraldehyde 3-phosphate <=> 1-Deoxy-D-xylulose 5-phosphate + CO2 (R05636, EC 2.2.1.7). Catalysed by 1-deoxy-D-xylulose-5-phosphate synthase: dxs (QN315_00430), dxs (QN315_15245).
- [Enzyme]-cysteine + L-Cysteine => [Enzyme]-S-sulfanylcysteine. [Enzyme]-cysteine + L-Cysteine <=> [Enzyme]-S-sulfanylcysteine + L-Alanine (R07460, EC 2.8.1.7). Catalysed by cysteine desulfurase: QN315_02910, QN315_02915.

## Modules complete in this genome
- Thiamine salvage pathway, HMP/HET => TMP (M00899)
